AGORA2 Bacteroides sp 1 1 6: Transport, periplasmatic (part 3 of 4)
Organism: Bacteroides sp 1 1 6
682 reactions.

342. glucuronide-thiomethyl-acetaminophen conjugate diffusion extracellular to periplasm (GTACMPtex)
   glucuronide-thiomethyl-acetaminophen conjugate [extracellular space] ⇌ glucuronide-thiomethyl-acetaminophen conjugate [periplasm]

343. Guanine diffusion extracellular to periplasm (GUAtex)
   Guanine [extracellular space] ⇌ Guanine [periplasm]

344. Water diffusion extracellular to periplasm (H2Otex)
   H2O [extracellular space] ⇌ H2O [periplasm]

345. H2O Transport via Diffusion, periplasmatic (H2Otpp)
   H2O [periplasm] ⇌ H2O [cytosol]

346. Hydrogen sulfide diffusion extracellular to periplasm (H2Stex)
   Hydrogen sulfide [extracellular space] ⇌ Hydrogen sulfide [periplasm]

347. h2s transport (diffusion), periplasmatic (H2Stpp)
   Hydrogen sulfide [periplasm] ⇌ Hydrogen sulfide [cytosol]

348. hydrogen transport, periplasmatic (H2tdpp)
   Hydrogen [cytosol] ⇌ Hydrogen [periplasm]

349. Hydrogen diffusion extracellular to periplasm (H2tex)
   Hydrogen [extracellular space] ⇌ Hydrogen [periplasm]

350. hyaluronan degradation product 1 diffusion extracellular to periplasm (HA_DEG1tex)
   hyaluronan degradation product 1 [extracellular space] ⇌ hyaluronan degradation product 1 [periplasm]

351. hyaluronan biosynthesis, precursor 1 diffusion extracellular to periplasm (HA_PRE1tex)
   hyaluronan biosynthesis, precursor 1 [extracellular space] ⇌ hyaluronan biosynthesis, precursor 1 [periplasm]

352. hyaluronan diffusion extracellular to periplasm (HAtex)
   hyaluronan [extracellular space] ⇌ hyaluronan [periplasm]

353. Mercury (Hg+2) ABC transporter, periplasmatic (HG2abcpp)
   ATP [cytosol] + H2O [cytosol] + Hg2+ [cytosol] → ADP [cytosol] + H+ [cytosol] + Hg2+ [periplasm] + phosphate [cytosol]

354. Hg2+ diffusion extracellular to periplasm (HG2tex)
   Hg2+ [extracellular space] ⇌ Hg2+ [periplasm]

355. L-histidine diffusion extracellular to periplasm (HIS_Ltex)
   L-histidine [extracellular space] ⇌ L-histidine [periplasm]

356. L-histidine reversible transport via proton symport, periplasmatic (HISt2rpp)
   H+ [periplasm] + L-histidine [periplasm] ⇌ H+ [cytosol] + L-histidine [cytosol]

357. Homogalacturonan, 100 galacturonate residues. Assumed to be methylated/ acetylated in every 5th residue. Citrus HG consists of 7... <Preview truncated at 128 characters> (HOMOGALtex)
   Homogalacturonan, 100 galacturonate residues. Assumed to be methylated/ acetylated in every 5th residue. Citrus HG consists of 7... <Preview truncated at 128 characters> [extracellular space] ⇌ Homogalacturonan, 100 galacturonate residues. Assumed to be methylated/ acetylated in every 5th residue. Citrus HG consists of 7... <Preview truncated at 128 characters> [periplasm]

358. Product AS3TASE_HS2, GlcN2S-IdoA-GlcNAc-GlcA-Gal-Gal-Xyl-L-Ser (protein) diffusion extracellular to periplasm (HSPG_DEGR_10tex)
   Heparan sulfate degradation product 10 [extracellular space] ⇌ Heparan sulfate degradation product 10 [periplasm]

359. Product GAM2STASE_HS3, GlcN-IdoA-GlcNAc-GlcA-Gal-Gal-Xyl-L-Ser (protein) diffusion extracellular to periplasm (HSPG_DEGR_11tex)
   Heparan sulfate degradation product 11 [extracellular space] ⇌ Heparan sulfate degradation product 11 [periplasm]

360. Product GLCNACASE_HS2, GlcA-GlcNAc-IdoA-Gal-Gal-Xyl-L-Ser (protein) diffusion extracellular to periplasm (HSPG_DEGR_12tex)
   Heparan sulfate degradation product 12 [extracellular space] ⇌ Heparan sulfate degradation product 12 [periplasm]

361. Product GLCAASE_HS, GlcNAc-IdoA-Gal-Gal-Xyl-L-Ser (protein) diffusion extracellular to periplasm (HSPG_DEGR_13tex)
   Heparan sulfate degradation product 13 [extracellular space] ⇌ Heparan sulfate degradation product 13 [periplasm]

362. Product GLCNACASE_HS3, IdoA-Gal-Gal-Xyl-L-Ser (protein) diffusion extracellular to periplasm (HSPG_DEGR_14tex)
   Heparan sulfate degradation product 14 [extracellular space] ⇌ Heparan sulfate degradation product 14 [periplasm]

363. Product IDOURASE_HS3, Gal-Gal-Xyl-L-Ser (protein) diffusion extracellular to periplasm (HSPG_DEGR_15tex)
   Heparan sulfate degradation product 15 [extracellular space] ⇌ Heparan sulfate degradation product 15 [periplasm]

364. Product 1 HEPARL1_e, IdoA-GlcN2,6diS-GlcA-GlcN2,3,6triS diffusion extracellular to periplasm (HSPG_DEGR_1tex)
   Heparan sulfate degradation product 1 [extracellular space] ⇌ Heparan sulfate degradation product 1 [periplasm]

365. Product 2 HEPARL1_e, IdoA2S-GlcN2,6diS-IdoA2S-GlcNAc3S-GlcA-Gal-Gal-Xyl-L-Ser (protein) diffusion extracellular to periplasm (HSPG_DEGR_2tex)
   Heparan sulfate degradation product 2 [extracellular space] ⇌ Heparan sulfate degradation product 2 [periplasm]

366. Product IDOURASE_HS1, GlcN2,6diS-GlcA-GlcN2,3,6triS diffusion extracellular to periplasm (HSPG_DEGR_3tex)
   Heparan sulfate degradation product 3 [extracellular space] ⇌ Heparan sulfate degradation product 3 [periplasm]

367. Product AS6TASE_HS1, GlcN2S-GlcA-GlcN2,3diS diffusion extracellular to periplasm (HSPG_DEGR_4tex)
   Heparan sulfate degradation product 4 [extracellular space] ⇌ Heparan sulfate degradation product 4 [periplasm]

368. Product AS3TASE_HS1, GlcN2S-GlcA-GlcN2S diffusion extracellular to periplasm (HSPG_DEGR_5tex)
   Heparan sulfate degradation product 5 [extracellular space] ⇌ Heparan sulfate degradation product 5 [periplasm]

369. Product GAM2STASE_HS2, GlcN-GlcA-GlcN diffusion extracellular to periplasm (HSPG_DEGR_6tex)
   Heparan sulfate degradation product 6 [extracellular space] ⇌ Heparan sulfate degradation product 6 [periplasm]

370. Product IS2TASE_HS1, IdoA-GlcN2,6diS-IdoA-GlcNAc3S-GlcA-Gal-Gal-Xyl-L-Ser (protein) diffusion extracellular to periplasm (HSPG_DEGR_7tex)
   Heparan sulfate degradation product 7 [extracellular space] ⇌ Heparan sulfate degradation product 7 [periplasm]

371. Product IDOURASE_HS2, GlcN2,6diS-IdoA-GlcNAc3S-GlcA-Gal-Gal-Xyl-L-Ser (protein) diffusion extracellular to periplasm (HSPG_DEGR_8tex)
   Heparan sulfate degradation product 8 [extracellular space] ⇌ Heparan sulfate degradation product 8 [periplasm]

372. Product AS6TASE_HS2, GlcN2S-IdoA-GlcNAc3S-GlcA-Gal-Gal-Xyl-L-Ser (protein) diffusion extracellular to periplasm (HSPG_DEGR_9tex)
   Heparan sulfate degradation product 9 [extracellular space] ⇌ Heparan sulfate degradation product 9 [periplasm]

373. Undegradable product GALASE_HS, Xyl-L-Ser (protein) diffusion extracellular to periplasm (HSPG_RESTtex)
   Undegradable product Heparan sulfate [extracellular space] ⇌ Undegradable product Heparan sulfate [periplasm]

374. heparan sulfate proteoglycan diffusion extracellular to periplasm (HSPGtex)
   heparan sulfate proteoglycan [extracellular space] ⇌ heparan sulfate proteoglycan [periplasm]

375. Hesperetin 3,7-Diglucuronide diffusion extracellular to periplasm (HST_37_DIGLCtex)
   Hesperetin 3,7-Diglucuronide [extracellular space] ⇌ Hesperetin 3,7-Diglucuronide [periplasm]

376. Hesperetin 3-O-Glucuronide 7-Sulfate diffusion extracellular to periplasm (HST_3GLC_7Stex)
   Hesperetin 3-O-Glucuronide 7-Sulfate [extracellular space] ⇌ Hesperetin 3-O-Glucuronide 7-Sulfate [periplasm]

377. Hesperetin 3-O-Glucuronide (Aglycone Of Hesperidin) diffusion extracellular to periplasm (HST_3_GLCtex)
   Hesperetin 3-O-Glucuronide (Aglycone Of Hesperidin) [extracellular space] ⇌ Hesperetin 3-O-Glucuronide (Aglycone Of Hesperidin) [periplasm]

378. Hesperetin 3-O-Sulfate diffusion extracellular to periplasm (HST_3_Stex)
   Hesperetin 3-O-Sulfate [extracellular space] ⇌ Hesperetin 3-O-Sulfate [periplasm]

379. Hesperetin 7-O-Glucuronide 3-Sulfate diffusion extracellular to periplasm (HST_7GLC_3Stex)
   Hesperetin 7-O-Glucuronide 3-Sulfate [extracellular space] ⇌ Hesperetin 7-O-Glucuronide 3-Sulfate [periplasm]

380. Hesperetin 7-O-Glucuronide (Aglycone Of Hesperidin) diffusion extracellular to periplasm (HST_7_GLCtex)
   Hesperetin 7-O-Glucuronide (Aglycone Of Hesperidin) [extracellular space] ⇌ Hesperetin 7-O-Glucuronide (Aglycone Of Hesperidin) [periplasm]

381. Hesperetin 7-O-Sulfate diffusion extracellular to periplasm (HST_7_Stex)
   Hesperetin 7-O-Sulfate [extracellular space] ⇌ Hesperetin 7-O-Sulfate [periplasm]

382. Hesperetin diffusion extracellular to periplasm (HSTtex)
   Hesperetin [extracellular space] ⇌ Hesperetin [periplasm]

383. Hypoxanthine diffusion extracellular to periplasm (HXANtex)
   Hypoxanthine [extracellular space] ⇌ Hypoxanthine [periplasm]

384. proton diffusion extracellular to periplasm (Htex)
   H+ [extracellular space] ⇌ H+ [periplasm]

385. ibuprofen acyl glucuronide diffusion extracellular to periplasm (IBUPGLUCtex)
   ibuprofen acyl glucuronide [extracellular space] ⇌ ibuprofen acyl glucuronide [periplasm]

386. ibuprofen-S diffusion extracellular to periplasm (IBUP_Stex)
   ibuprofen-S [extracellular space] ⇌ ibuprofen-S [periplasm]

387. L-iduronate diffusion extracellular to periplasm (IDOURtex)
   L-iduronate [extracellular space] ⇌ L-iduronate [periplasm]

388. Indomethacin Glucuronide diffusion extracellular to periplasm (IMN_GLCtex)
   Indomethacin Glucuronide [extracellular space] ⇌ Indomethacin Glucuronide [periplasm]

389. Indomethacin diffusion extracellular to periplasm (IMNtex)
   Indomethacin [extracellular space] ⇌ Indomethacin [periplasm]

390. Indole diffusion extracellular to periplasm (INDOLEtex)
   Indole [extracellular space] ⇌ Indole [periplasm]

391. Indole transport via proton symport, reversible, periplasmatic (INDOLEt2rpp)
   H+ [periplasm] + Indole [periplasm] ⇌ H+ [cytosol] + Indole [cytosol]

392. Inosine diffusion extracellular to periplasm (INStex)
   Inosine [extracellular space] ⇌ Inosine [periplasm]

393. Inosine Transport in via Proton Symport, Reversible, periplasmatic (INSt2pp)
   H+ [periplasm] + Inosine [periplasm] ⇌ H+ [cytosol] + Inosine [cytosol]

394. Chicory inulin, 30 monosaccharide units (29 fru, 1 glc) on average diffusion extracellular to periplasm (INULINtex)
   Chicory inulin [extracellular space] ⇌ Chicory inulin [periplasm]

395. Indanyl Glucuronide M1 diffusion extracellular to periplasm (INV_M1tex)
   Indanyl Glucuronide M1 [extracellular space] ⇌ Indanyl Glucuronide M1 [periplasm]

396. Indinavir diffusion extracellular to periplasm (INVtex)
   Indinavir [extracellular space] ⇌ Indinavir [periplasm]

397. Isobutyrate, 2-Methylpropanoate diffusion extracellular to periplasm (ISOBUTtex)
   Isobutyrate, 2-Methylpropanoate [extracellular space] ⇌ Isobutyrate, 2-Methylpropanoate [periplasm]

398. Isobutyrate transport via proton symport, periplasmatic (ISOBUTt2rpp)
   H+ [periplasm] + Isobutyrate, 2-Methylpropanoate [periplasm] ⇌ H+ [cytosol] + Isobutyrate, 2-Methylpropanoate [cytosol]

399. Isocaproate diffusion extracellular to periplasm (ISOCAPRtex)
   Isocaproate [extracellular space] ⇌ Isocaproate [periplasm]

400. Isocaproate transport via proton symport, periplasmatic (ISOCAPRt2rpp)
   H+ [periplasm] + Isocaproate [periplasm] ⇌ H+ [cytosol] + Isocaproate [cytosol]

401. Isosorbide 5-Mononitrate 2-Beta-D-Glucuronide diffusion extracellular to periplasm (ISOSORBIDE_5MN_GLCtex)
   Isosorbide 5-Mononitrate 2-Beta-D-Glucuronide [extracellular space] ⇌ Isosorbide 5-Mononitrate 2-Beta-D-Glucuronide [periplasm]

402. Isosorbide 5-Mononitrate  diffusion extracellular to periplasm (ISOSORBIDE_5MNtex)
   Isosorbide 5-Mononitrate [extracellular space] ⇌ Isosorbide 5-Mononitrate [periplasm]

403. Isovalerate, 3-Methylbutanoate diffusion extracellular to periplasm (ISOVALtex)
   Isovalerate, 3-Methylbutanoate [extracellular space] ⇌ Isovalerate, 3-Methylbutanoate [periplasm]

404. Isovalerate transport via proton symport, periplasmatic (ISOVALt2rpp)
   H+ [periplasm] + Isovalerate, 3-Methylbutanoate [periplasm] ⇌ H+ [cytosol] + Isovalerate, 3-Methylbutanoate [cytosol]

405. 3-Deoxy-D-manno-2-octulosonate diffusion extracellular to periplasm (KDOtex)
   3-Deoxy-D-manno-2-octulosonate [extracellular space] ⇌ 3-Deoxy-D-manno-2-octulosonate [periplasm]

406. Kestopentaose (4 fru, 1 glc inulin-type fructo-oligosaccharide) diffusion extracellular to periplasm (KESTOPTtex)
   Kestopentaose (4 fru, 1 glc inulin-type fructo-oligosaccharide) [extracellular space] ⇌ Kestopentaose (4 fru, 1 glc inulin-type fructo-oligosaccharide) [periplasm]

407. Kestotetraose (3 fru, 1 glc inulin-type fructo-oligosaccharide) diffusion extracellular to periplasm (KESTOTTRtex)
   Kestotetraose (3 fru, 1 glc inulin-type fructo-oligosaccharide) [extracellular space] ⇌ Kestotetraose (3 fru, 1 glc inulin-type fructo-oligosaccharide) [periplasm]

408. Kestose (2 fru, 1 glc inulin-type fructo-oligosaccharide) diffusion extracellular to periplasm (KESTOtex)
   Kestose (2 fru, 1 glc inulin-type fructo-oligosaccharide) [extracellular space] ⇌ Kestose (2 fru, 1 glc inulin-type fructo-oligosaccharide) [periplasm]

409. Ketoprofen Glucuronide diffusion extracellular to periplasm (KPROFEN_GLCtex)
   Ketoprofen Glucuronide [extracellular space] ⇌ Ketoprofen Glucuronide [periplasm]

410. Ketoprofen (2-(3-Benzoylphenyl)Propionic Acid) diffusion extracellular to periplasm (KPROFENtex)
   Ketoprofen (2-(3-Benzoylphenyl)Propionic Acid) [extracellular space] ⇌ Ketoprofen (2-(3-Benzoylphenyl)Propionic Acid) [periplasm]

411. Lactulose diffusion extracellular to periplasm (LACTLtex)
   Lactulose [extracellular space] ⇌ Lactulose [periplasm]

412. Lactulose transport via proton symport, periplasmatic (LACTLtpp)
   H+ [periplasm] + Lactulose [periplasm] ⇌ H+ [cytosol] + Lactulose [cytosol]

413. D-lactate diffusion extracellular to periplasm (LAC_Dtex)
   D-lactate [extracellular space] ⇌ D-lactate [periplasm]

414. D-Lactate Transport via Proton Symport, periplasmatic (D_LACt2pp)
   H+ [periplasm] + D-lactate [periplasm] ⇌ H+ [cytosol] + D-lactate [cytosol]

415. L-lactate diffusion extracellular to periplasm (LAC_Ltex)
   L-lactate [extracellular space] ⇌ L-lactate [periplasm]

416. L-Lactate Reversible Transport via Proton Symport, periplasmatic (L_LACt2rpp)
   H+ [periplasm] + L-lactate [periplasm] ⇌ H+ [cytosol] + L-lactate [cytosol]

417. Lactose diffusion extracellular to periplasm (LCTStex)
   Lactose [extracellular space] ⇌ Lactose [periplasm]

418. lactose transport via ABC system (import), periplasmatic (LCTSabcpp)
   ATP [cytosol] + H2O [cytosol] + Lactose [periplasm] → ADP [cytosol] + H+ [cytosol] + Lactose [cytosol] + phosphate [cytosol]

419. L-leucine diffusion extracellular to periplasm (LEU_Ltex)
   L-leucine [extracellular space] ⇌ L-leucine [periplasm]

420. L-leucine reversible transport via proton symport, periplasmatic (LEUt2rpp)
   H+ [periplasm] + L-leucine [periplasm] ⇌ H+ [cytosol] + L-leucine [cytosol]

421. Levan, 1000 fructose units diffusion extracellular to periplasm (LEVAN1000tex)
   Levan, 1000 fructose units [extracellular space] ⇌ Levan, 1000 fructose units [periplasm]

422. Levanbiose diffusion extracellular to periplasm (LEVANBtex)
   Levanbiose [extracellular space] ⇌ Levanbiose [periplasm]

423. levanbiose transport, periplasmatic (LEVANB_ABCpp)
   ATP [cytosol] + H2O [cytosol] + Levanbiose [periplasm] → ADP [cytosol] + H+ [cytosol] + Levanbiose [cytosol] + phosphate [cytosol]

424. Levantriose diffusion extracellular to periplasm (LEVANTTRtex)
   Levantriose [extracellular space] ⇌ Levantriose [periplasm]

425. Levantetraose diffusion extracellular to periplasm (LEVANTTTRtex)
   Levantetraose [extracellular space] ⇌ Levantetraose [periplasm]

426. Losartan-E3174/ losartan-M6 diffusion extracellular to periplasm (LST4EXPtex)
   Losartan-E3174/ losartan-M6 [extracellular space] ⇌ Losartan-E3174/ losartan-M6 [periplasm]

427. Losartan-N1-glucuronide diffusion extracellular to periplasm (LSTN1GLUCtex)
   Losartan-N1-glucuronide [extracellular space] ⇌ Losartan-N1-glucuronide [periplasm]

428. Losartan-M4 (glucuronide derivative) diffusion extracellular to periplasm (LSTNM4tex)
   Losartan-M4 (glucuronide derivative) [extracellular space] ⇌ Losartan-M4 (glucuronide derivative) [periplasm]

429. Losartan-N2-glucuronide / Losartan-M7 diffusion extracellular to periplasm (LSTNM7tex)
   Losartan-N2-glucuronide / Losartan-M7 [extracellular space] ⇌ Losartan-N2-glucuronide / Losartan-M7 [periplasm]

430. Losartan diffusion extracellular to periplasm (LSTNtex)
   Losartan [extracellular space] ⇌ Losartan [periplasm]

431. L-lysine diffusion extracellular to periplasm (LYS_Ltex)
   L-lysine [extracellular space] ⇌ L-lysine [periplasm]

432. L-lysine transport out via proton antiport reversible, periplasmatic (LYSt3rpp)
   H+ [periplasm] + L-lysine [cytosol] ⇌ H+ [cytosol] + L-lysine [periplasm]

433. maltotriose diffusion extracellular to periplasm (MALTTRtex)
   maltotriose [extracellular space] ⇌ maltotriose [periplasm]

434. Maltotriose transport via ABC system, periplasmatic (MALTTRabcpp), EC 3.6.3
   ATP [cytosol] + H2O [cytosol] + maltotriose [periplasm] → ADP [cytosol] + H+ [cytosol] + maltotriose [cytosol] + phosphate [cytosol]

435. Maltose diffusion extracellular to periplasm (MALTtex)
   Maltose [extracellular space] ⇌ Maltose [periplasm]

436. maltose transport via ABC system, periplasmatic (MALTabcpp), EC 3.6.3.19
   ATP [cytosol] + H2O [cytosol] + Maltose [periplasm] → ADP [cytosol] + H+ [cytosol] + Maltose [cytosol] + phosphate [cytosol]

437. (S)-malate(2-) diffusion extracellular to periplasm (MAL_Ltex)
   L-malate [extracellular space] ⇌ L-malate [periplasm]

438. Alpha-mannan, yeast, has a MW of about 25000 (PMID: 5461381), equals ~ 140 mannose units. ID according to iMM904 diffusion extra... <Preview truncated at 128 characters> (MANNANtex)
   Alpha-mannan, yeast, has a MW of about 25000 (PMID: 5461381), equals ~ 140 mannose units. ID according to iMM904 [extracellular space] ⇌ Alpha-mannan, yeast, has a MW of about 25000 (PMID: 5461381), equals ~ 140 mannose units. ID according to iMM904 [periplasm]

439. mannotriose (beta-1,4) diffusion extracellular to periplasm (MANTRtex)
   mannotriose (beta-1,4) [extracellular space] ⇌ mannotriose (beta-1,4) [periplasm]

440. mannotriose transport via ABC transporter, periplasmatic (MANTRabcpp)
   ATP [cytosol] + H2O [cytosol] + mannotriose (beta-1,4) [periplasm] → ADP [cytosol] + H+ [cytosol] + mannotriose (beta-1,4) [cytosol] + phosphate [cytosol]

441. D-Mannose diffusion extracellular to periplasm (MANtex)
   D-Mannose [extracellular space] ⇌ D-Mannose [periplasm]

442. mannose transport via ABC transporter, periplasmatic (MANabcpp)
   ATP [cytosol] + H2O [cytosol] + D-Mannose [periplasm] → ADP [cytosol] + H+ [cytosol] + D-Mannose [cytosol] + phosphate [cytosol]

443. Midazolam-Glucuronide diffusion extracellular to periplasm (MDZGLCtex)
   Midazolam-Glucuronide [extracellular space] ⇌ Midazolam-Glucuronide [periplasm]

444. Midazolam Glucuronide diffusion extracellular to periplasm (MDZ_GLCtex)
   Midazolam Glucuronide [extracellular space] ⇌ Midazolam Glucuronide [periplasm]

445. Midazolam diffusion extracellular to periplasm (MDZtex)
   Midazolam [extracellular space] ⇌ Midazolam [periplasm]

446. Melibiose diffusion extracellular to periplasm (MELIBtex)
   Melibiose [extracellular space] ⇌ Melibiose [periplasm]

447. melibiose transport via ABC system (import), periplasmatic (MELIBabcpp)
   ATP [cytosol] + H2O [cytosol] + Melibiose [periplasm] → ADP [cytosol] + H+ [cytosol] + Melibiose [cytosol] + phosphate [cytosol]

448. methanol diffusion extracellular to periplasm (MEOHtex)
   methanol [extracellular space] ⇌ methanol [periplasm]

449. Methanol Diffusion, periplasmatic (MEOHt2pp)
   methanol [periplasm] ⇌ methanol [cytosol]

450. L-methionine diffusion extracellular to periplasm (MET_Ltex)
   L-methionine [extracellular space] ⇌ L-methionine [periplasm]

451. L-methionine reversible transport via proton symport, periplasmatic (METt2rpp)
   H+ [periplasm] + L-methionine [periplasm] ⇌ H+ [cytosol] + L-methionine [cytosol]

452. magnesium diffusion extracellular to periplasm (MG2tex)
   magnesium [extracellular space] ⇌ magnesium [periplasm]

453. magnesium transport via ABC system, periplasmatic (MG2abcpp)
   ATP [cytosol] + H2O [cytosol] + magnesium [periplasm] → ADP [cytosol] + H+ [cytosol] + magnesium [cytosol] + phosphate [cytosol]

454. magnesium transport in/out via permease (no H+), periplasmatic (MGt5pp)
   magnesium [cytosol] ⇌ magnesium [periplasm]

455. Misonidazole Glucuronide diffusion extracellular to periplasm (MISO_GLCtex)
   Misonidazole Glucuronide [extracellular space] ⇌ Misonidazole Glucuronide [periplasm]

456. Misonidazole diffusion extracellular to periplasm (MISOtex)
   Misonidazole [extracellular space] ⇌ Misonidazole [periplasm]

457. Menaquinone Secretion/ Uptake (Menaquinone 8), periplasmatic (MK8tpp)
   Menaquinone 8 [cytosol] ⇌ Menaquinone 8 [periplasm]

458. Menaquinone 8 diffusion extracellular to periplasm (MQN8tex)
   Menaquinone 8 [extracellular space] ⇌ Menaquinone 8 [periplasm]

459. Mn2+ diffusion extracellular to periplasm (MN2tex)
   Mn2+ [extracellular space] ⇌ Mn2+ [periplasm]

460. manganese transport in via proton symport, periplasmatic (MNt2pp)
   H+ [periplasm] + Mn2+ [periplasm] → H+ [cytosol] + Mn2+ [cytosol]

461. Menaquinone 7 diffusion extracellular to periplasm (MQN7tex)
   Menaquinone 7 [extracellular space] ⇌ Menaquinone 7 [periplasm]

462. Morphine 3-Glucuronide diffusion extracellular to periplasm (MRPHN_3GLCtex)
   Morphine 3-Glucuronide [extracellular space] ⇌ Morphine 3-Glucuronide [periplasm]

463. Morphine 6-Glucuronide diffusion extracellular to periplasm (MRPHN_6GLCtex)
   Morphine 6-Glucuronide [extracellular space] ⇌ Morphine 6-Glucuronide [periplasm]

464. Morphine diffusion extracellular to periplasm (MRPHNtex)
   Morphine [extracellular space] ⇌ Morphine [periplasm]

465. Metronidazole Beta-D-Glucuronide diffusion extracellular to periplasm (MTZ_GLCtex)
   Metronidazole Beta-D-Glucuronide [extracellular space] ⇌ Metronidazole Beta-D-Glucuronide [periplasm]

466. Metronidazole diffusion extracellular to periplasm (MTZtex)
   Metronidazole [extracellular space] ⇌ Metronidazole [periplasm]

467. Sodium diffusion extracellular to periplasm (NA1tex)
   Sodium [extracellular space] ⇌ Sodium [periplasm]

468. Nicotinic acid transport by proton symport reversible, periplasmatic (NACt2rpp)
   H+ [cytosol] + Nicotinate [cytosol] ⇌ H+ [periplasm] + Nicotinate [periplasm]

469. Nicotinate diffusion extracellular to periplasm (NACtex)
   Nicotinate [extracellular space] ⇌ Nicotinate [periplasm]

470. Sodium Proton Antiporter (H:Na Is 1:1), periplasmatic (NAt3_1pp)
   H+ [periplasm] + Sodium [cytosol] ⇌ H+ [cytosol] + Sodium [periplasm]

471. Nicotinamide diffusion extracellular to periplasm (NCAMtex)
   Nicotinamide [extracellular space] ⇌ Nicotinamide [periplasm]

472. Nitrosochloramphenicol diffusion extracellular to periplasm (NCHLPHNCLtex)
   Nitrosochloramphenicol [extracellular space] ⇌ Nitrosochloramphenicol [periplasm]

473. Nitrosochloramphenicol transport, reversible, hypothetical reaction, periplasmatic (tNCAPpp)
   Nitrosochloramphenicol [periplasm] ⇌ Nitrosochloramphenicol [cytosol]

474. Transport of Ammonium ion, periplasmatic (NH4tbpp)
   Ammonium [periplasm] ⇌ Ammonium [cytosol]

475. Ammonium diffusion extracellular to periplasm (NH4tex)
   Ammonium [extracellular space] ⇌ Ammonium [periplasm]

476. Nitrite diffusion extracellular to periplasm (NO2tex)
   Nitrite [extracellular space] ⇌ Nitrite [periplasm]

477. Nisoldipine (M5) Glucuronide diffusion extracellular to periplasm (NSLDP_M5_GLCtex)
   Nisoldipine (M5) Glucuronide [extracellular space] ⇌ Nisoldipine (M5) Glucuronide [periplasm]

478. Nisoldipine (M5) diffusion extracellular to periplasm (NSLDP_M5tex)
   Nisoldipine (M5) [extracellular space] ⇌ Nisoldipine (M5) [periplasm]

479. Norverapamil Glucuronide diffusion extracellular to periplasm (NVERP_GLCtex)
   Norverapamil Glucuronide [extracellular space] ⇌ Norverapamil Glucuronide [periplasm]

480. Norverapamil diffusion extracellular to periplasm (NVERPtex)
   Norverapamil [extracellular space] ⇌ Norverapamil [periplasm]

481. Nitrazepam, Benzalin, Neozepam diffusion extracellular to periplasm (NZPtex)
   Nitrazepam, Benzalin, Neozepam [extracellular space] ⇌ Nitrazepam, Benzalin, Neozepam [periplasm]

482. Nitrazepam transport, reversible, hypothetical reaction, periplasmatic (tNZPpp)
   Nitrazepam, Benzalin, Neozepam [periplasm] ⇌ Nitrazepam, Benzalin, Neozepam [cytosol]

483. N-Hydroxylated Phenacetin Glucuronide diffusion extracellular to periplasm (N_OH_PHTN_GLCtex)
   N-Hydroxylated Phenacetin Glucuronide [extracellular space] ⇌ N-Hydroxylated Phenacetin Glucuronide [periplasm]

484. N-Hydroxylated Phenacetin diffusion extracellular to periplasm (N_OH_PHTNtex)
   N-Hydroxylated Phenacetin [extracellular space] ⇌ N-Hydroxylated Phenacetin [periplasm]

485. O2 diffusion extracellular to periplasm (O2tex)
   O2 [extracellular space] ⇌ O2 [periplasm]

486. O2 Transport (Diffusion), periplasmatic (O2tpp)
   O2 [periplasm] ⇌ O2 [cytosol]

487. O-Desmethylepigalantamine Glucuronide diffusion extracellular to periplasm (ODSM_EGLTMN_GLCtex)
   O-Desmethylepigalantamine Glucuronide [extracellular space] ⇌ O-Desmethylepigalantamine Glucuronide [periplasm]

488. O-Desmethylepigalantamine diffusion extracellular to periplasm (ODSM_EGLTMNtex)
   O-Desmethylepigalantamine [extracellular space] ⇌ O-Desmethylepigalantamine [periplasm]

489. O-Desmethylgalantamine Glucuronide diffusion extracellular to periplasm (ODSM_GLTMN_GLCtex)
   O-Desmethylgalantamine Glucuronide [extracellular space] ⇌ O-Desmethylgalantamine Glucuronide [periplasm]

490. O-Desmethylgalantamine diffusion extracellular to periplasm (ODSM_GLTMNtex)
   O-Desmethylgalantamine [extracellular space] ⇌ O-Desmethylgalantamine [periplasm]

491. Etravarine Monohydroxylated Glucuronide (M7) diffusion extracellular to periplasm (OH_ETR_GLCtex)
   Etravarine Monohydroxylated Glucuronide (M7) [extracellular space] ⇌ Etravarine Monohydroxylated Glucuronide (M7) [periplasm]

492. Etravarine Monohydroxylated (M1, M2, M3) diffusion extracellular to periplasm (OH_ETRtex)
   Etravarine Monohydroxylated (M1, M2, M3) [extracellular space] ⇌ Etravarine Monohydroxylated (M1, M2, M3) [periplasm]

493. Phenobarbital O-Glucuronide diffusion extracellular to periplasm (OH_PBL_GLCtex)
   Phenobarbital O-Glucuronide [extracellular space] ⇌ Phenobarbital O-Glucuronide [periplasm]

494. P-Hydroxyphenobarbital diffusion extracellular to periplasm (OH_PBLtex)
   P-Hydroxyphenobarbital [extracellular space] ⇌ P-Hydroxyphenobarbital [periplasm]

495. phenylacetate diffusion extracellular to periplasm (PACtex)
   phenylacetate [extracellular space] ⇌ phenylacetate [periplasm]

496. phenylacetate transport in via proton symporter, periplasmatic (PACt2rpp)
   H+ [periplasm] + phenylacetate [periplasm] ⇌ H+ [cytosol] + phenylacetate [cytosol]

497. Lead diffusion extracellular to periplasm (PBtex)
   Lead [extracellular space] ⇌ Lead [periplasm]

498. Lead (Pb+2) ABC transporter, periplasmatic (PBtpp)
   ATP [cytosol] + H2O [cytosol] + Lead [cytosol] → ADP [cytosol] + H+ [cytosol] + Lead [periplasm] + phosphate [cytosol]

499. p-Cresol diffusion extracellular to periplasm (PCRESOLtex)
   p-Cresol [extracellular space] ⇌ p-Cresol [periplasm]

500. p-cresol transport via proton symport, periplasmatic (PCRESOLt2rpp)
   H+ [periplasm] + p-Cresol [periplasm] ⇌ H+ [cytosol] + p-Cresol [cytosol]

501. pectins diffusion extracellular to periplasm (PECTtex)
   pectins [extracellular space] ⇌ pectins [periplasm]

502. L-phenylalanine diffusion extracellular to periplasm (PHE_Ltex)
   L-phenylalanine [extracellular space] ⇌ L-phenylalanine [periplasm]

503. L-phenylalanine reversible transport via proton symport, periplasmatic (PHEt2rpp)
   H+ [periplasm] + L-phenylalanine [periplasm] ⇌ H+ [cytosol] + L-phenylalanine [cytosol]

504. 3-(3-Hydroxyphenyl)Propionate Glucuronide diffusion extracellular to periplasm (PHPPA_GLCtex)
   3-(3-Hydroxyphenyl)Propionate Glucuronide [extracellular space] ⇌ 3-(3-Hydroxyphenyl)Propionate Glucuronide [periplasm]

505. p-hydroxyphenylpropionic acid diffusion extracellular to periplasm (PHPPAtex)
   p-hydroxyphenylpropionic acid [extracellular space] ⇌ p-hydroxyphenylpropionic acid [periplasm]

506. Phenacetin Glucuronide diffusion extracellular to periplasm (PHTN_GLCtex)
   Phenacetin Glucuronide [extracellular space] ⇌ Phenacetin Glucuronide [periplasm]

507. Pimelate diffusion extracellular to periplasm (PIMEtex)
   Pimelate [extracellular space] ⇌ Pimelate [periplasm]

508. pimelate transport via diffusion, reversible, periplasmatic (PIMEtrpp)
   Pimelate [periplasm] ⇌ Pimelate [cytosol]

509. phosphate transport via ABC system, periplasmatic (PIabcpp)
   ATP [cytosol] + H2O [cytosol] + phosphate [periplasm] → ADP [cytosol] + H+ [cytosol] + 2 phosphate [cytosol]

510. PIt6b irreversible, periplasmatic (PIt6bipp)
   H+ [periplasm] + phosphate [periplasm] → H+ [cytosol] + phosphate [cytosol]

511. PIt7ir, periplasmatic (PIt7irpp)
   3 Sodium [periplasm] + phosphate [periplasm] → 3 Sodium [cytosol] + phosphate [cytosol]

512. hydrogenphosphate diffusion extracellular to periplasm (PItex)
   phosphate [extracellular space] ⇌ phosphate [periplasm]